Organism: Oryza sativa ssp. japonica
Source: MapMan bin assignment (PLAZA 5.0)

Genes assigned to this bin (1):
- LOC4329911 (4-hydroxy-3-methylbut-2-en-1-yl diphosphate synthase (ferredoxin), chloroplastic-like)

MapMan bin: Secondary metabolism > terpenoids > methylerythritol phosphate (MEP) pathway > 4-hydroxy-3-methylbut-2-enyl diphosphate synthase
Identifier: 9.1.2.7
Parent bin: Secondary metabolism > terpenoids > methylerythritol phosphate (MEP) pathway
